Malonyl-CoA biosynthesis in Grimontia marina

Class: Lipid metabolism. Proteins placed by automatic annotation (unreviewed entries).

Sub-pathway: malonyl-CoA from acetyl-CoA
Step 1 of 1: biotin carboxylase (EC 6.3.4.14). Genes: accC_1 (GMA8713_02572, A0A128F948)
  N(6)-biotinyl-L-lysyl-[protein] + hydrogencarbonate + ATP = N(6)-carboxybiotinyl-L-lysyl-[protein] + ADP + phosphate + H(+) [RHEA:13501]
Step 1 of 1: acetyl-CoA carboxytransferase (EC 2.1.3.15). Genes: accD (GMA8713_00105, A0A128ERT4), accA (GMA8713_00393, A0A128ETT5)
  N(6)-carboxybiotinyl-L-lysyl-[protein] + acetyl-CoA = N(6)-biotinyl-L-lysyl-[protein] + malonyl-CoA [RHEA:54728]
